Reactions with no subsystem in Companilactobacillus allii (part 2 of 2)
Subsystem of Lactobacillus sp. WiKim39 strain WiKim39 (Tjmoutinho/Lactobacillus), a genome-scale metabolic model of Companilactobacillus allii. It holds 262 reactions and 206 genes.

123. ATP:D-fructose 6-phosphotransferase (rxn00547_c), EC 2.7.1.1, 2.7.1.4
   ATP + D-Fructose ⇌ ADP + H+ + D-fructose-6-phosphate  (cytosol)
   Genes: 1847728_._3_._peg_._508

124. ITP:D-fructose-6-phosphate 1-phosphotransferase (rxn00557_c), EC 2.7.1.11
   ITP + D-fructose-6-phosphate ⇌ H+ + IDP + D-fructose-1,6-bisphosphate  (cytosol)
   Genes: 1847728_._3_._peg_._1494

125. UTP:D-fructose-6-phosphate 1-phosphotransferase (rxn00556_c), EC 2.7.1.11
   UTP + D-fructose-6-phosphate ⇌ UDP + H+ + D-fructose-1,6-bisphosphate  (cytosol)
   Genes: 1847728_._3_._peg_._1494

126. ADP:D-fructose-6-phosphate 1-phosphotransferase (rxn04043_c), EC 2.7.1.146
   ADP + D-fructose-6-phosphate ⇌ AMP + 2 H+ + D-fructose-1,6-bisphosphate  (cytosol)
   Genes: 1847728_._3_._peg_._1193

127. CTP:D-fructose-6-phosphate 1-phosphotransferase (rxn00554_c), EC 2.7.1.11
   CTP + D-fructose-6-phosphate ⇌ H+ + CDP + D-fructose-1,6-bisphosphate  (cytosol)
   Genes: 1847728_._3_._peg_._1494

128. D-mannose-6-phosphate aldose-ketose-isomerase (rxn00559_c), EC 5.3.1.8
   D-mannose-6-phosphate ⇌ D-fructose-6-phosphate  (cytosol)
   Genes: 1847728_._3_._peg_._48

129. D-glucose-6-phosphate aldose-ketose-isomerase (rxn00558_c), EC 5.3.1.9
   D-glucose-6-phosphate ⇌ D-fructose-6-phosphate  (cytosol)
   Genes: 1847728_._3_._peg_._2461

130. Maltodextrin glucosidase (maltoheptaose) (rxn08936_c)
   H2O + Maltoheptaose ⇌ D-Glucose + Maltohexaose  (cytosol)
   Genes: 1847728_._3_._peg_._1892 or 1847728_._3_._peg_._326 or 1847728_._3_._peg_._420

131. beta-glucosidase (methyl-alpha-D-glucoside) (rxn09978_c), EC 3.2.1.21
   H2O + alpha-Methyl-D-glucoside ⇌ D-Glucose + Methanol  (cytosol)
   Genes: 1847728_._3_._peg_._2470 or 1847728_._3_._peg_._290

132. beta-glucosidase (rxn09979_c), EC 3.2.1.21
   H2O + beta-Methylglucoside ⇌ D-Glucose + Methanol  (cytosol)
   Genes: 1847728_._3_._peg_._2470 or 1847728_._3_._peg_._290

133. RNA transcription (rxn13784_c)
   → RNA transcription  (cytosol)
   Genes: 1847728_._3_._peg_._145 and 1847728_._3_._peg_._1723 and 1847728_._3_._peg_._1759 and 1847728_._3_._peg_._178 and 1847728_._3_._peg_._179 and 1847728_._3_._peg_._1938 and 1847728_._3_._peg_._451 and 1847728_._3_._peg_._452 and 1847728_._3_._peg_._589

134. N-Methylhexanamide amidohydrolase (rxn02584_c), EC 3.5.1.39
   H2O + N-Methylhexanamide ⇌ Methanamine + Hexanoate  (cytosol)
   Genes: 1847728_._3_._peg_._1389

135. CDP-diacylglycerol synthetase (n-C12:0) (rxn08306_c), EC 2.7.7.41
   CTP + 1,2-didodecanoyl-sn-glycerol 3-phosphate ⇌ PPi + H+ + CDP-1,2-didodecanoylglycerol  (cytosol)
   Genes: 1847728_._3_._peg_._1754

136. alpha-D-Hexose 1-phosphate 1,6-phosphomutase (rxn02379_c), EC 5.4.2.2
   alpha-D-Hexose 1-phosphate ⇌ alpha-D-Hexose 6-phosphate  (cytosol)
   Genes: 1847728_._3_._peg_._1903

137. isotetradecanoyl-lipoteichoic acid synthesis (n=24), unlinked, D-alanine substituted (rxn10321_c)
   24 ATP + 24 D-Alanine + Isotetradecanoyllipoteichoic acid (n=24), linked, unsubstituted → 24 PPi + 24 AMP + 48 H+ + Isotetradecanoyllipoteichoic acid (n=24), linked, D-alanine substituted  (cytosol)
   Genes: 1847728_._3_._peg_._276

138. aminopeptidase (rxn12643_c), EC 3.4.13.18
   H2O + Ala-Leu → L-Alanine + L-Leucine  (cytosol)
   Genes: (1847728_._3_._peg_._1241 or 1847728_._3_._peg_._1875) or 1847728_._3_._peg_._1268

139. Secondary_alcohol:NAD+ oxidoreductase (rxn05872_c), EC 1.1.1.1
   NAD + Secondary alcohol ⇌ NADH + H+ + Ketone  (cytosol)
   Genes: 1847728_._3_._peg_._1488 or 1847728_._3_._peg_._2084 or 1847728_._3_._peg_._769

140. FACOAL170(anteiso) (rxn05251_c), EC 6.2.1.3
   ATP + CoA + fa12 → PPi + AMP + fa12coa  (cytosol)
   Genes: 1847728_._3_._peg_._829 or 1847728_._3_._peg_._873

141. Protein biosynthesis (rxn13782_c)
   → Protein biosynthesis  (cytosol)
   Genes: (1847728_._3_._peg_._158 or 1847728_._3_._peg_._282) and (1847728_._3_._peg_._1679 or 1847728_._3_._peg_._75) and 1847728_._3_._peg_._1099 and 1847728_._3_._peg_._1204 and 1847728_._3_._peg_._1205 and 1847728_._3_._peg_._138 and 1847728_._3_._peg_._139 and 1847728_._3_._peg_._144 and 1847728_._3_._peg_._146 and 1847728_._3_._peg_._147 and 1847728_._3_._peg_._148 and 1847728_._3_._peg_._152 and 1847728_._3_._peg_._1528 and 1847728_._3_._peg_._153 and 1847728_._3_._peg_._154 and 1847728_._3_._peg_._155 and 1847728_._3_._peg_._156 and 1847728_._3_._peg_._157 and 1847728_._3_._peg_._159 and 1847728_._3_._peg_._160 and 1847728_._3_._peg_._161 and 1847728_._3_._peg_._162 and 1847728_._3_._peg_._1629 and 1847728_._3_._peg_._163 and 1847728_._3_._peg_._164 and 1847728_._3_._peg_._165 and 1847728_._3_._peg_._1654 and 1847728_._3_._peg_._1656 and 1847728_._3_._peg_._1657 and 1847728_._3_._peg_._166 and 1847728_._3_._peg_._167 and 1847728_._3_._peg_._1673 and 1847728_._3_._peg_._1674 and 1847728_._3_._peg_._168 and 1847728_._3_._peg_._169 and 1847728_._3_._peg_._1693 and 1847728_._3_._peg_._1695 and 1847728_._3_._peg_._170 and 1847728_._3_._peg_._1709 and 1847728_._3_._peg_._171 and 1847728_._3_._peg_._1717 and 1847728_._3_._peg_._172 and 1847728_._3_._peg_._1728 and 1847728_._3_._peg_._1731 and 1847728_._3_._peg_._174 and 1847728_._3_._peg_._1749 and 1847728_._3_._peg_._175 and 1847728_._3_._peg_._181 and 1847728_._3_._peg_._186 and 1847728_._3_._peg_._1922 and 1847728_._3_._peg_._1923 and 1847728_._3_._peg_._1929 and 1847728_._3_._peg_._1935 and 1847728_._3_._peg_._1936 and 1847728_._3_._peg_._1962 and 1847728_._3_._peg_._200 and 1847728_._3_._peg_._2095 and 1847728_._3_._peg_._2176 and 1847728_._3_._peg_._2185 and 1847728_._3_._peg_._2186 and 1847728_._3_._peg_._221 and 1847728_._3_._peg_._2219 and 1847728_._3_._peg_._2243 and 1847728_._3_._peg_._2247 and 1847728_._3_._peg_._234 and 1847728_._3_._peg_._27 and 1847728_._3_._peg_._590 and 1847728_._3_._peg_._597 and 1847728_._3_._peg_._599 and 1847728_._3_._peg_._601 and 1847728_._3_._peg_._70 and 1847728_._3_._peg_._71 and 1847728_._3_._peg_._79 and 1847728_._3_._peg_._80

142. CDP-diacylglycerol synthetase (n-C16:1) (rxn08310_c), EC 2.7.7.41
   CTP + 1,2-dihexadec-9-enoyl-sn-glycerol 3-phosphate ⇌ PPi + H+ + CDP-1,2-dihexadec-9-enoylglycerol  (cytosol)
   Genes: 1847728_._3_._peg_._1754

143. rxn06752 (rxn06752_c), EC 3.2.1.18
   H2O + GM2 ⇌ Neu5Ac + GA2  (cytosol)
   Genes: 1847728_._3_._peg_._2470 or 1847728_._3_._peg_._290

144. rxn06394 (rxn06394_c), EC 3.2.1.18
   Neu5Ac + LacCer ⇌ H2O + GM3  (cytosol)
   Genes: 1847728_._3_._peg_._2470 or 1847728_._3_._peg_._290

145. rxn03467 (rxn03467_c), EC 3.2.1.18
   H2O + GT1b ⇌ Neu5Ac + GD1b  (cytosol)
   Genes: 1847728_._3_._peg_._2470 or 1847728_._3_._peg_._290

146. rxn06760 (rxn06760_c), EC 3.2.1.18
   Neu5Ac + GM1 ⇌ H2O + GD1a  (cytosol)
   Genes: 1847728_._3_._peg_._2470 or 1847728_._3_._peg_._290

147. rxn03185 (rxn03185_c), EC 2.4.99.8
   CMP-N-acetylneuraminate + GD1a ⇌ CMP + H+ + GT1b  (cytosol)
   Genes: 1847728_._3_._peg_._1702

148. rxn06759 (rxn06759_c), EC 2.4.99.8
   CMP-N-acetylneuraminate + GM1 ⇌ CMP + H+ + GD1b  (cytosol)
   Genes: 1847728_._3_._peg_._1702

149. anteisopentadecanoyl-phosphatidate cytidylyltransferase (rxn10224_c), EC 2.7.7.41
   CTP + 1,2-dianteisopentadecanoyl-sn-glycerol 3-phosphate ⇌ PPi + H+ + CDP-1,2-dianteisopentadecanoylglycerol  (cytosol)
   Genes: 1847728_._3_._peg_._1754

150. palmitoyl-lipoteichoic acid synthesis (n=24), unlinked, D-alanine substituted (rxn10316_c)
   24 ATP + 24 D-Alanine + Palmitoyllipoteichoic acid (n=24), linked, unsubstituted → 24 PPi + 24 AMP + 48 H+ + Palmitoyllipoteichoic acid (n=24), linked, D-alanine substituted  (cytosol)
   Genes: 1847728_._3_._peg_._276

151. isohexadecanoyl-lipoteichoic acid synthesis (n=24), unlinked, D-alanine substituted (rxn10324_c)
   24 ATP + 24 D-Alanine + Isohexadecanoyllipoteichoic acid (n=24), linked, unsubstituted → 24 PPi + 24 AMP + 48 H+ + Isohexadecanoyllipoteichoic acid (n=24), linked, D-alanine substituted  (cytosol)
   Genes: 1847728_._3_._peg_._276

152. fatty-acid--CoA ligase (hexadecenoate), peroxisomal (rxn09450_c)
   ATP + CoA + hexadecenoate → PPi + AMP + Hexadecenoyl-CoA  (cytosol)
   Genes: 1847728_._3_._peg_._829 or 1847728_._3_._peg_._873

153. Maltodextrin glucosidase (dextrin) (rxn09989_c)
   5 H2O + Dextrin → 6 D-Glucose  (cytosol)
   Genes: 1847728_._3_._peg_._1892 or 1847728_._3_._peg_._326 or 1847728_._3_._peg_._420

154. UDPglucosamine 4-epimerase (rxn02737_c), EC 5.1.3.16
   UDP-glucosamine ⇌ UDP-galactosamine  (cytosol)
   Genes: 1847728_._3_._peg_._1811

155. Arbutin 6-phosphate glucohydrolase (rxn08025_c), EC 3.2.1.86
   H2O + Arbutin-6P ⇌ D-glucose-6-phosphate + Quinol  (cytosol)
   Genes: 1847728_._3_._peg_._1062 or 1847728_._3_._peg_._2153 or 1847728_._3_._peg_._2154 or 1847728_._3_._peg_._397 or 1847728_._3_._peg_._436 or 1847728_._3_._peg_._522 or 1847728_._3_._peg_._889

156. 6-phospho-beta-glucosidase (rxn09992_c)
   H2O + Salicin-6P → D-glucose-6-phosphate + Saligenin  (cytosol)
   Genes: 1847728_._3_._peg_._1062 or 1847728_._3_._peg_._2153 or 1847728_._3_._peg_._2154 or 1847728_._3_._peg_._397 or 1847728_._3_._peg_._436 or 1847728_._3_._peg_._522 or 1847728_._3_._peg_._889

157. ATP:erythritol 4-phosphotransferase (rxn01754_c), EC 2.7.1.27
   ATP + Phycite ⇌ ADP + D-Erythritol 4-phosphate  (cytosol)
   Genes: 1847728_._3_._peg_._1174 or 1847728_._3_._peg_._1175

158. rxn04132 (rxn04132_c)
   H2O + 5-Hydroxyisourate → CO2 + H+ + (R)-Allantoin  (cytosol)

159. L-Lactate dehydrogenase (menaquinone) (rxn08793_c), EC 1.1.2.3
   L-Lactate + Menaquinone 8 → Pyruvate + Menaquinol 8  (cytosol)
   Genes: 1847728_._3_._peg_._1294 or 1847728_._3_._peg_._193 or 1847728_._3_._peg_._940

160. anteisopentadecanoyl-lipoteichoic acid synthesis (n=24), unlinked, D-alanine substituted (rxn10323_c)
   24 ATP + 24 D-Alanine + Anteisopentadecanoyllipoteichoic acid (n=24), linked, unsubstituted → 24 PPi + 24 AMP + 47 H+ + Anteisopentadecanoyllipoteichoic acid (n=24), linked, D-alanine substituted  (cytosol)
   Genes: 1847728_._3_._peg_._276

161. ATP:protein-L-histidine N(pi)-phosphotransferase (rxn06197_c), EC 2.7.13.1
   ATP + Protein histidine ⇌ ADP + H+ + Protein N-pros-phosphohistidine  (cytosol)
   Genes: 1847728_._3_._peg_._1486 or 1847728_._3_._peg_._562

162. L-Serine hydro-lyase (adding homocysteine) (rxn03380_c), EC 4.2.1.22
   L-Serine + Selenohomocysteine ⇌ H2O + Selenocystathionine  (cytosol)
   Genes: 1847728_._3_._peg_._469

163. FACOAL140(ISO) (rxn05247_c), EC 6.2.1.3
   ATP + CoA + fa1 → PPi + AMP + fa1coa  (cytosol)
   Genes: 1847728_._3_._peg_._829 or 1847728_._3_._peg_._873

164. CDP-diacylglycerol synthetase (n-C18:1) (rxn08312_c), EC 2.7.7.41
   CTP + 1,2-dioctadec-11-enoyl-sn-glycerol 3-phosphate ⇌ PPi + H+ + CDP-1,2-dioctadec-11-enoylglycerol  (cytosol)
   Genes: 1847728_._3_._peg_._1754

165. rxn06750 (rxn06750_c), EC 2.4.99.8
   CMP-N-acetylneuraminate + GM2 ⇌ CMP + H+ + GD2  (cytosol)
   Genes: 1847728_._3_._peg_._1702

166. malonate carboxy-lyase (biotin-independent/biotin-dependent) (rxn12206_c), EC 4.1.1.88, 4.1.1.89
   H+ + Malonate → CO2 + Acetate  (cytosol)
   Genes: 1847728_._3_._peg_._1430 and 1847728_._3_._peg_._1433 and 1847728_._3_._peg_._1433

167. CDP-diacylglycerol synthetase (n-C16:0) (rxn08309_c), EC 2.7.7.41
   CTP + 1,2-dihexadecanoyl-sn-glycerol 3-phosphate ⇌ PPi + H+ + CDP-1,2-dihexadecanoylglycerol  (cytosol)
   Genes: 1847728_._3_._peg_._1754

168. [Protein]-L-serine epimerase (rxn06870_c), EC 5.1.1.16
   Protein serine ⇌ [Protein]-D-serine  (cytosol)
   Genes: 1847728_._3_._peg_._19

169. FACOAL170(ISO) (rxn05252_c), EC 6.2.1.3
   ATP + CoA + fa11 → PPi + AMP + fa11coa  (cytosol)
   Genes: 1847728_._3_._peg_._829 or 1847728_._3_._peg_._873

170. CMP-N-acetylneuraminate:alpha-N-acetylneuraminyl-2,3-beta-D-galactoside alpha-2,8-N-acetylneuraminyltransferase (rxn06728_c), EC 2.4.99.8
   CMP-N-acetylneuraminate + alpha-N-Acetylneuraminyl-2,3-beta-D-galactosyl-R ⇌ CMP + H+ + alpha-N-Acetylneuraminyl-2,8-alpha-N-acetylneuraminyl-2,3-beta-D- galactosyl-R  (cytosol)
   Genes: 1847728_._3_._peg_._1702

171. Lysolecithin 2,3-acylmutase (rxn02391_c), EC 5.4.1.1
   3-Lysolecithin ⇌ 2-Lysolecithin  (cytosol)
   Genes: 1847728_._3_._peg_._1414 or 1847728_._3_._peg_._1473

172. FACOAL150(ISO) (rxn05249_c), EC 6.2.1.3
   ATP + CoA + fa3 → PPi + AMP + fa3coa  (cytosol)
   Genes: 1847728_._3_._peg_._829 or 1847728_._3_._peg_._873

173. CoA,glutathione:NADP+ oxidoreductase (disulfide-forming) (rxn03980_c), EC 1.8.1.10
   NADP + CoA + GSH ⇌ NADPH + CoA-glutathione  (cytosol)
   Genes: 1847728_._3_._peg_._1287

174. isopentadecanoyl-phosphatidate cytidylyltransferase (rxn10223_c), EC 2.7.7.41
   CTP + 1,2-diisopentadecanoyl-sn-glycerol 3-phosphate ⇌ PPi + H+ + CDP-1,2-diisopentadecanoylglycerol  (cytosol)
   Genes: 1847728_._3_._peg_._1754

175. Dihydrolipoamide:NAD+ oxidoreductase (rxn01241_c), EC 1.8.1.4
   NAD + Dihydrolipoamide ⇌ NADH + H+ + Lipoamide  (cytosol)
   Genes: 1847728_._3_._peg_._2198

176. 2-oxoglutarate:[dihydrolipoyllysine-residue succinyltransferase]-lipoyllysine 2-oxidoreductase (decarboxylating, acceptor-succinylating) (rxn01243_c), EC 1.2.4.2
   2-Oxoglutarate + H+ + Lipoamide ⇌ CO2 + S-Succinyldihydrolipoamide  (cytosol)
   Genes: 1847728_._3_._peg_._957

177. glucosyltransferase III (LPS core synthesis) (rxn08620_c)
   UDP-glucose + glucosyl-galactosyl-glucosyl-inner core oligosaccharide lipid A ⇌ UDP + glucosyl-glucosyl-galactosyl-glucosyl-inner core oligosaccharide lipid A  (cytosol)
   Genes: 1847728_._3_._peg_._1004

178. 6-phospho-beta-D-glucosyl-(1->4)-D-glucose 6-phosphoglucohydrolase (rxn00608_c), EC 3.2.1.86
   H2O + cellobiose 6-phoshate → D-Glucose + D-glucose-6-phosphate  (cytosol)
   Genes: (1847728_._3_._peg_._1062 or 1847728_._3_._peg_._2153 or 1847728_._3_._peg_._2154 or 1847728_._3_._peg_._397 or 1847728_._3_._peg_._436 or 1847728_._3_._peg_._522 or 1847728_._3_._peg_._889) or (1847728_._3_._peg_._1062 or 1847728_._3_._peg_._2153 or 1847728_._3_._peg_._2154 or 1847728_._3_._peg_._397 or 1847728_._3_._peg_._436 or 1847728_._3_._peg_._522 or 1847728_._3_._peg_._889)

179. Undecaprenyl-diphospho-N-acetylmuramoyl-(N-acetylglucosamine)- (rxn03409_c), EC 6.3.1.2
   ATP + NH3 + Undecaprenyl-diphospho-N-acetylmuramoyl--N-acetylglucosamine-L-ala-D-glu-meso-2-6-diaminopimeloyl-D-ala-D-ala → ADP + Phosphate + H+ + Undecaprenyl-diphospho-N-acetylmuramoyl-(N-acetylglucosamine)-L-alanyl-D-glutaminyl-meso-2,6-diaminopimeloyl-D-alanyl-D-alanine  (cytosol)
   Genes: 1847728_._3_._peg_._1553

180. adenylate kinase (Inorganic triphosphate) (rxn10052_c)
   AMP + Triphosphate ⇌ ADP + PPi  (cytosol)
   Genes: 1847728_._3_._peg_._150

181. rxn04133 (rxn04133_c)
   H2O + 5-Hydroxyisourate → CO2 + H+ + Allantoin  (cytosol)

182. hydrogen peroxide reductase (thioredoxin) (rxn09296_c), EC 1.11.1.-
   H2O2 + trdrd → 2 H2O + trdox  (cytosol)
   Genes: Thioredoxin

183. CDP-diacylglycerol synthetase (n-C14:0) (rxn08307_c), EC 2.7.7.41
   CTP + 1,2-ditetradecanoyl-sn-glycerol 3-phosphate ⇌ PPi + H+ + CDP-1,2-ditetradecanoylglycerol  (cytosol)
   Genes: 1847728_._3_._peg_._1754

184. S-Alkyl-L-cysteine S-oxide alkyl-sulfenate-lyase (rxn06517_c), EC 4.4.1.4
   S-Alkyl-L-cysteine S-oxide ⇌ Dehydroalanine + Alkyl sulfenate  (cytosol)
   Genes: 1847728_._3_._peg_._820

185. fatty-acid--CoA ligase (octadecenoate) (rxn09448_c)
   ATP + CoA + octadecenoate → PPi + AMP + Octadecenoyl-CoA  (cytosol)
   Genes: 1847728_._3_._peg_._829 or 1847728_._3_._peg_._873

186. 2-dehydropantoate formaldehyde-lyase (3-methyl-2-oxobutanoate-forming) (rxn00905_c), EC 2.1.2.11, 4.1.2.12
   2-Dehydropantoate ⇌ Formaldehyde + 3-Methyl-2-oxobutanoate  (cytosol)
   Genes: 1847728_._3_._peg_._1744

187. formaldehyde:NAD+ oxidoreductase (mycothiol-formylating) (rxn03618_c), EC 1.2.1.-, 1.2.1.66
   NAD + Formaldehyde + Mycothiol ⇌ NADH + H+ + S-Formylmycothiol  (cytosol)
   Genes: 1847728_._3_._peg_._1510

188. rxn11584 (rxn11584_c), EC 3.1.8.1
   H2O + Aryl dialkyl phosphate ⇌ H+ + Phenol + Dialkyl phosphate  (cytosol)
   Genes: 1847728_._3_._peg_._122

189. 2-octaprenyl-6-methoxyphenol hydroxylase (rxn12224_c)
   O2 + 2-Octaprenyl-6-methoxyphenol → H2O + 2-Octaprenyl-6-methoxy-1,4-benzoquinone  (cytosol)

190. Lysophospholipase L2 (2-acylglycerophosphoethanolamine, n-C18:0) (rxn08843_c), EC 3.1.1.5
   H+ + Glycerophosphoethanolamine + ocdca → H2O + 2-Acyl-sn-glycero-3-phosphoethanolamine (n-C18:0)  (cytosol)

191. Phospholipase A1 (phosphatidylethanolamine, n-C18:0) (periplasm) (rxn09135_c), EC 3.1.1.32
   H+ + ocdca + 2-Acyl-sn-glycero-3-phosphoethanolamine (n-C18:0) → H2O + phosphatidylethanolamine dioctadecanoyl  (cytosol)

192. trans-hexaprenyltranstransferase (rxn03891_c), EC 2.5.1.-, 2.5.1.30
   Isopentenyldiphosphate + all-trans-Hexaprenyl diphosphate → PPi + H+ + all-trans-Heptaprenyl diphosphate  (cytosol)

193. rxn12008 (rxn12008_c), EC 2.5.1.-
   Isopentenyldiphosphate + all-trans-Heptaprenyl diphosphate → PPi + H+ + Farnesylfarnesylgeraniol  (cytosol)

194. Lysophospholipase L1 (2-acylglycerophosphoglycerol, n-C18:0) (periplasm) (rxn08815_c), EC 3.1.1.5
   H+ + ocdca + Glycerophosphoglycerol → H2O + 1-Acyl-sn-glycero-3-phosphoglycerol octadecanoyl  (cytosol)

195. Phospholipase A2 (phosphatidylglycerol, n-C18:0) (periplasm) (rxn09163_c), EC 3.1.1.4
   H+ + ocdca + 1-Acyl-sn-glycero-3-phosphoglycerol octadecanoyl → H2O + Phosphatidylglycerol dioctadecanoyl  (cytosol)

196. stearoyl-cardiolipin synthase (rxn10336_c)
   2 Phosphatidylglycerol dioctadecanoyl → Glycerol + Stearoylcardiolipin (B. subtilis)  (cytosol)

197. 2-octaprenylphenol hydroxylase (rxn12225_c)
   O2 + 2 2-Octaprenylphenol → 2 2-Octaprenyl-6-hydroxyphenol  (cytosol)

198. Adenosine 3',5'-bisphosphate 3'-phosphohydrolase (rxn00137_c), EC 3.1.3.7
   H2O + Adenosine 3-5-bisphosphate → Phosphate + AMP  (cytosol)

199. CDP-glycerol:poly(glycerophosphate) glycerophosphotransferase (rxn10192_c), EC 2.7.8.12
   45 CDPglycerol + N-Acetyl-beta-D-mannosaminyl-1,4-N-acetyl-D- glucosaminyldiphosphoundecaprenol → 45 CMP + 45 H+ + Prenol-45n teichoic acid  (cytosol)

200. D-alanine-poly(phosphoribitol) ligase (rxn10191_c), EC 6.1.1.13
   45 ATP + 45 D-Alanine + Prenol-45n teichoic acid → 45 PPi + 45 AMP + 90 H+ + Prenol-45n teichoic acid-alanine substituted  (cytosol)
   Genes: 1847728_._3_._peg_._276 and 1847728_._3_._peg_._278 and 1847728_._3_._peg_._279

201. Poly(glycerol-phosphate) alpha-glucosyltransferase (rxn10193_c), EC 2.4.1.52
   45 UDP-glucose + Prenol-45n teichoic acid → 45 UDP + Prenol-45n teichoic acid-glucose substituted  (cytosol)

202. TECA4S (rxn10197_c)
   H2O + 30 UDP-glucose + 30 UDP-N-acetyl-D-galactosamine → 30 UDP + 30 H+ + 30 UMP + tcam  (cytosol)

203. L-Serine hydro-lyase (adding homocysteine) (rxn00953_c), EC 4.2.1.22
   L-Serine + Homocysteine ⇌ H2O + Cystathionine  (cytosol)
   Genes: 1847728_._3_._peg_._469 or 1847728_._3_._peg_._469

204. Cystathionine L-homocysteine-lyase (deaminating) (rxn00950_c), EC 4.4.1.8
   H2O + Cystathionine → NH3 + Pyruvate + Homocysteine  (cytosol)
   Genes: 1847728_._3_._peg_._820

205. glycogen synthase (ADPGlc) (rxn08615_c), EC 2.4.1.21
   ADPglucose + glycogen(n-1) ⇌ ADP + Glycogen  (cytosol)
   Genes: 1847728_._3_._peg_._735

206. 1,4-alpha-glucan-branching enzyme (rxn05740_c)
   Phosphate + Glycogen ⇌ Glucose-1-phosphate + glycogen(n-1)  (cytosol)
   Genes: 1847728_._3_._peg_._736

207. S-Adenosyl-L-methionine:unsaturated-phospholipid methyltransferase (methenylating) (rxn06372_c), EC 2.1.1.16
   S-Adenosyl-L-methionine + Phospholipid olefinic fatty acid ⇌ S-Adenosyl-homocysteine + H+ + Phospholipid methylene fatty acid  (cytosol)
   Genes: 1847728_._3_._peg_._373

208. S-adenosylmethione:2-demthylmenaquinone methyltransferase (menaquinone 7) (rxn13661_c)
   S-Adenosyl-homocysteine + H+ + Menaquinone 7 → S-Adenosyl-L-methionine + 2dmmq7  (cytosol)

209. 1,4-dihydroxy-2-naphthoate octaprenyltransferase (rxn05267_c)
   NADH + CO2 + PPi + H+ + 2dmmq7 → NAD + 1-4-Dihydroxy-2-naphthoate + all-trans-Heptaprenyl diphosphate  (cytosol)

210. 5-methyl-hexanoyl-ACP:malonyl-[acyl-carrier-protein] C-acyltransferase (decarboxylating) (rxn05388_c), EC 2.3.1.0
   Malonyl-acyl-carrierprotein- + 5-methyl-hexanoyl-ACP → CO2 + ACP + 7-methyl-3-oxo-octanoyl-ACP  (cytosol)

211. Fatty acid biosynthesis (n-C18:0) (rxn10954_c)
   8 H2O + 16 NADP + 7 CO2 + 7 ACP + Octadecanoyl-ACP → 16 NADPH + 15 H+ + Acetoacetyl-ACP + 7 Malonyl-acyl-carrierprotein-  (cytosol)

212. 7-methyl-octanoyl-ACP:malonyl-[acyl-carrier-protein] C-acyltransferase (decarboxylating) (rxn05392_c), EC 2.3.1.0
   Malonyl-acyl-carrierprotein- + 7-methyl-octanoyl-ACP → CO2 + ACP + 9-methyl-3-oxo-decanoyl-ACP  (cytosol)

213. 3-methylbutanoyl-CoA:[acyl-carrier-protein] transferase (rxn05383_c), EC 2.3.1.0
   Isovaleryl-CoA + ACP → CoA + H+ + isovaleryl-ACP  (cytosol)

214. 3-methylbutanoyl-ACP:malonyl-[acyl-carrier-protein] C-acyltransferase (decarboxylating) (rxn05384_c), EC 2.3.1.0
   Malonyl-acyl-carrierprotein- + isovaleryl-ACP → CO2 + ACP + 5-methyl-3-oxo-hexanoyl-ACP  (cytosol)

215. 2-methylbutanoyl-CoA:[acyl-carrier-protein] transferase (rxn05358_c), EC 2.3.1.0
   2-Methylbutyryl-CoA + ACP → CoA + H+ + 2-methylbutyryl-ACP  (cytosol)

216. 4-methyl-3-oxo-hexanoyl-ACP:malonyl-[acyl-carrier-protein] C-acyltransferase (decarboxylating) (rxn05359_c), EC 2.3.1.0
   Malonyl-acyl-carrierprotein- + 2-methylbutyryl-ACP → CO2 + ACP + 4-methyl-3-oxo-hexanoyl-ACP  (cytosol)

217. 4-methyl-3-oxo-hexanoyl-ACP:NADP+ oxidoreductase (rxn05360_c), EC 1.1.1.0
   NADPH + H+ + 4-methyl-3-oxo-hexanoyl-ACP → NADP + 4-methyl-3-hydroxy-hexanoyl-ACP  (cytosol)

218. 4-methyl-3-hydroxy-hexanoyl-ACP hydro-lyase (rxn05361_c), EC 4.2.1.0
   4-methyl-3-hydroxy-hexanoyl-ACP → H2O + 4-methyl-trans-hex-2-enoyl-ACP  (cytosol)

219. 4-methyl-trans-hex-2-enoyl-ACP:NAD+ oxidoreductase (A-specific) (rxn05433_c), EC 1.3.1.0
   NADH + H+ + 4-methyl-trans-hex-2-enoyl-ACP → NAD + 4-methyl-hexanoyl-ACP  (cytosol)

220. 4-methyl-hexanoyl-ACP:malonyl-[acyl-carrier-protein] C-acyltransferase (decarboxylating) (rxn05363_c), EC 2.3.1.0
   Malonyl-acyl-carrierprotein- + 4-methyl-hexanoyl-ACP → CO2 + ACP + 6-methyl-3-oxo-octanoyl-ACP  (cytosol)

221. 6-methyl-3-oxo-octanoyl-ACP:NADP+ oxidoreductase (rxn05364_c), EC 1.1.1.0
   NADPH + H+ + 6-methyl-3-oxo-octanoyl-ACP → NADP + 6-methyl-3-hydroxy-octanoyl-ACP  (cytosol)

222. 6-methyl-3-hydroxy-octanoyl-ACP hydro-lyase (rxn05365_c), EC 4.2.1.0
   6-methyl-3-hydroxy-octanoyl-ACP → H2O + 6-methyl-trans-oct-2-enoyl-ACP  (cytosol)

223. 6-methyl-trans-oct-2-enoyl-ACP:NAD+ oxidoreductase (A-specific) (rxn05434_c), EC 1.3.1.0
   NADH + H+ + 6-methyl-trans-oct-2-enoyl-ACP → NAD + 6-methyl-octanoyl-ACP  (cytosol)

224. 6-methyl-octanoyl-ACP:malonyl-[acyl-carrier-protein] C-acyltransferase (decarboxylating) (rxn05367_c), EC 2.3.1.0
   Malonyl-acyl-carrierprotein- + 6-methyl-octanoyl-ACP → CO2 + ACP + 8-methyl-3-oxo-decanoyl-ACP  (cytosol)

225. 8-methyl-3-oxo-decanoyl-ACP:NADP+ oxidoreductase (rxn05368_c), EC 1.1.1.0
   NADPH + H+ + 8-methyl-3-oxo-decanoyl-ACP → NADP + 8-methyl-3-hydroxy-decanoyl-ACP  (cytosol)

226. 8-methyl-3-hydroxy-decanoyl-ACP hydro-lyase (rxn05369_c), EC 4.2.1.0
   8-methyl-3-hydroxy-decanoyl-ACP → H2O + 8-methyl-trans-dec-2-enoyl-ACP  (cytosol)

227. 8-methyl-trans-dec-2-enoyl-ACP:NADP+ oxidoreductase (A-specific) (rxn05370_c), EC 1.3.1.0
   NADPH + H+ + 8-methyl-trans-dec-2-enoyl-ACP → NADP + 8-methyl-decanoyl-ACP  (cytosol)

228. 8-methyl-decanoyl-ACP:malonyl-[acyl-carrier-protein] C-acyltransferase (decarboxylating) (rxn05371_c), EC 2.3.1.0
   Malonyl-acyl-carrierprotein- + 8-methyl-decanoyl-ACP → CO2 + ACP + 10-methyl-3-oxo-dodecanoyl-ACP  (cytosol)

229. 10-methyl-3-oxo-dodecanoyl-ACP:NADP+ oxidoreductase (rxn05372_c), EC 1.1.1.0
   NADPH + H+ + 10-methyl-3-oxo-dodecanoyl-ACP → NADP + 10-methyl-3-hydroxy-dodecanoyl-ACP  (cytosol)

230. 10-methyl-3-hydroxy-dodecanoyl-ACP hydro-lyase (rxn05373_c), EC 4.2.1.0
   10-methyl-3-hydroxy-dodecanoyl-ACP → H2O + 10-methyl-trans-dodec-2-enoyl-ACP  (cytosol)

231. 10-methyl-trans-dodec-2-enoyl-ACP:NADP+ oxidoreductase (A-specific) (rxn05374_c), EC 1.3.1.0
   NADPH + H+ + 10-methyl-trans-dodec-2-enoyl-ACP → NADP + 10-methyl-dodecanoyl-ACP  (cytosol)

232. 10-methyl-dodecanoyl-ACP:malonyl-[acyl-carrier-protein] C-acyltransferase (decarboxylating) (rxn05375_c), EC 2.3.1.0
   Malonyl-acyl-carrierprotein- + 10-methyl-dodecanoyl-ACP → CO2 + ACP + 12-methyl-3-oxo-tetra-decanoyl-ACP  (cytosol)

233. 12-methyl-3-oxo-tetra-decanoyl-ACP:NADP+ oxidoreductase (rxn05376_c), EC 1.1.1.0
   NADPH + H+ + 12-methyl-3-oxo-tetra-decanoyl-ACP → NADP + 12-methyl-3-hydroxy-tetra-decanoyl-ACP  (cytosol)

234. 12-methyl-3-hydroxy-tetra-decanoyl-ACP hydro-lyase (rxn05377_c), EC 4.2.1.0
   12-methyl-3-hydroxy-tetra-decanoyl-ACP → H2O + 12-methyl-trans-tetra-dec-2-enoyl-ACP  (cytosol)

235. 12-methyl-trans-tetra-dec-2-enoyl-ACP:NADP+ oxidoreductase (A-specific) (rxn05378_c), EC 1.3.1.0
   NADPH + H+ + 12-methyl-trans-tetra-dec-2-enoyl-ACP → NADP + 12-methyl-tetra-decanoyl-ACP  (cytosol)

236. 12-methyl-tetra-decanoyl-ACP:malonyl-[acyl-carrier-protein] C-acyltransferase (decarboxylating) (rxn05379_c), EC 2.3.1.0
   Malonyl-acyl-carrierprotein- + 12-methyl-tetra-decanoyl-ACP → CO2 + ACP + 14-methyl-3-oxo-hexa-decanoyl-ACP  (cytosol)

237. 14-methyl-3-oxo-hexa-decanoyl-ACP:NADP+ oxidoreductase (rxn05380_c), EC 1.1.1.0
   NADPH + H+ + 14-methyl-3-oxo-hexa-decanoyl-ACP → NADP + 14-methyl-3-hydroxy-hexa-decanoyl-ACP  (cytosol)

238. 14-methyl-3-hydroxy-hexa-decanoyl-ACP hydro-lyase (rxn05381_c), EC 4.2.1.0
   14-methyl-3-hydroxy-hexa-decanoyl-ACP → H2O + 14-methyl-trans-hexa-dec-2-enoyl-ACP  (cytosol)

239. 14-methyl-trans-hexa-dec-2-enoyl-ACP:NADP+ oxidoreductase (A-specific) (rxn05382_c), EC 1.3.1.0
   NADPH + H+ + 14-methyl-trans-hexa-dec-2-enoyl-ACP → NADP + 14-methyl-hexa-decanoyl-ACP  (cytosol)

240. 14-methyl-hexa-decanoyl-ACP:[acyl-carrier-protein] transferase (rxn05452_c), EC 2.3.1.0
   CoA + 2 H+ + 14-methyl-hexa-decanoyl-ACP → fa12coa + ACP  (cytosol)

241. 5-methyl-3-oxo-hexanoyl-ACP:NADP+ oxidoreductase (rxn05385_c), EC 1.1.1.0
   NADPH + H+ + 5-methyl-3-oxo-hexanoyl-ACP → NADP + 5-methyl-3-hydroxy-hexanoyl-ACP  (cytosol)

242. 5-methyl-3-hydroxy-hexanoyl-ACP hydro-lyase (rxn05386_c), EC 4.2.1.0
   5-methyl-3-hydroxy-hexanoyl-ACP → H2O + 5-methyl-trans-hex-2-enoyl-ACP  (cytosol)

243. 5-methyl-trans-hex-2-enoyl-ACP:NADP+ oxidoreductase (A-specific) (rxn05387_c), EC 1.3.1.0
   NADPH + H+ + 5-methyl-trans-hex-2-enoyl-ACP → NADP + 5-methyl-hexanoyl-ACP  (cytosol)

244. 9-methyl-3-oxo-decanoyl-ACP:NADP+ oxidoreductase (rxn05393_c), EC 1.1.1.0
   NADPH + H+ + 9-methyl-3-oxo-decanoyl-ACP → NADP + 9-methyl-3-hydroxy-decanoyl-ACP  (cytosol)

245. 9-methyl-3-hydroxy-decanoyl-ACP hydro-lyase (rxn05394_c), EC 4.2.1.0
   9-methyl-3-hydroxy-decanoyl-ACP → H2O + 9-methyl-trans-dec-2-enoyl-ACP  (cytosol)

246. 9-methyl-trans-dec-2-enoyl-ACP:NADP+ oxidoreductase (A-specific) (rxn05395_c), EC 1.3.1.0
   NADPH + H+ + 9-methyl-trans-dec-2-enoyl-ACP → NADP + 9-methyl-decanoyl-ACP  (cytosol)

247. 9-methyl-decanoyl-ACP:malonyl-[acyl-carrier-protein] C-acyltransferase (decarboxylating) (rxn05396_c), EC 2.3.1.0
   Malonyl-acyl-carrierprotein- + 9-methyl-decanoyl-ACP → CO2 + ACP + 11-methyl-3-oxo-dodecanoyl-ACP  (cytosol)

248. 11-methyl-3-oxo-dodecanoyl-ACP:NADP+ oxidoreductase (rxn05397_c), EC 1.1.1.0
   NADPH + H+ + 11-methyl-3-oxo-dodecanoyl-ACP → NADP + 11-methyl-3-hydroxy-dodecanoyl-ACP  (cytosol)

249. 11-methyl-3-hydroxy-dodecanoyl-ACP hydro-lyase (rxn05398_c), EC 4.2.1.0
   11-methyl-3-hydroxy-dodecanoyl-ACP → H2O + 11-methyl-trans-dodec-2-enoyl-ACP  (cytosol)

250. 11-methyl-trans-dodec-2-enoyl-ACP:NADP+ oxidoreductase (A-specific) (rxn05399_c), EC 1.3.1.0
   NADPH + H+ + 11-methyl-trans-dodec-2-enoyl-ACP → NADP + 11-methyl-dodecanoyl-ACP  (cytosol)

251. 11-methyl-dodecanoyl-ACP:malonyl-[acyl-carrier-protein] C-acyltransferase (decarboxylating) (rxn05400_c), EC 2.3.1.0
   Malonyl-acyl-carrierprotein- + 11-methyl-dodecanoyl-ACP → CO2 + ACP + 13-methyl-3-oxo-tetra-decanoyl-ACP  (cytosol)

252. 13-methyl-3-oxo-tetra-decanoyl-ACP:NADP+ oxidoreductase (rxn05401_c), EC 1.1.1.0
   NADPH + H+ + 13-methyl-3-oxo-tetra-decanoyl-ACP → NADP + 13-methyl-3-hydroxy-tetra-decanoyl-ACP  (cytosol)

253. 13-methyl-3-hydroxy-tetra-decanoyl-ACP hydro-lyase (rxn05402_c), EC 4.2.1.0
   13-methyl-3-hydroxy-tetra-decanoyl-ACP → H2O + 13-methyl-trans-tetra-dec-2-enoyl-ACP  (cytosol)

254. 13-methyl-trans-tetra-dec-2-enoyl-ACP:NADP+ oxidoreductase (A-specific) (rxn05403_c), EC 1.3.1.0
   NADPH + H+ + 13-methyl-trans-tetra-dec-2-enoyl-ACP → NADP + 13-methyl-tetra-decanoyl-ACP  (cytosol)

255. 13-methyl-tetra-decanoyl-ACP:malonyl-[acyl-carrier-protein] C-acyltransferase (decarboxylating) (rxn05404_c), EC 2.3.1.0
   Malonyl-acyl-carrierprotein- + 13-methyl-tetra-decanoyl-ACP → CO2 + ACP + 15-methyl-3-oxo-hexa-decanoyl-ACP  (cytosol)

256. 15-methyl-3-oxo-hexa-decanoyl-ACP:NADP+ oxidoreductase (rxn05405_c), EC 1.1.1.0
   NADPH + H+ + 15-methyl-3-oxo-hexa-decanoyl-ACP → NADP + 15-methyl-3-hydroxy-hexa-decanoyl-ACP  (cytosol)

257. 15-methyl-3-hydroxy-hexa-decanoyl-ACP hydro-lyase (rxn05406_c), EC 4.2.1.0
   15-methyl-3-hydroxy-hexa-decanoyl-ACP → H2O + 15-methyl-trans-hexa-dec-2-enoyl-ACP  (cytosol)

258. 15-methyl-trans-hexa-dec-2-enoyl-ACP:NADP+ oxidoreductase (A-specific) (rxn05407_c), EC 1.3.1.0
   NADPH + H+ + 15-methyl-trans-hexa-dec-2-enoyl-ACP → NADP + 15-methyl-hexa-decanoyl-ACP  (cytosol)

259. 15-methyl-hexa-decanoyl-ACP:[acyl-carrier-protein] transferase (rxn05454_c), EC 2.3.1.0
   CoA + 2 H+ + 15-methyl-hexa-decanoyl-ACP → fa11coa + ACP  (cytosol)

260. 7-methyl-3-oxo-octanoyl-ACP:NADP+ oxidoreductase (rxn05389_c), EC 1.1.1.0
   NADPH + H+ + 7-methyl-3-oxo-octanoyl-ACP → NADP + 7-methyl-3-hydroxy-octanoyl-ACP  (cytosol)

261. 7-methyl-3-hydroxy-octanoyl-ACP hydro-lyase (rxn05390_c), EC 4.2.1.0
   7-methyl-3-hydroxy-octanoyl-ACP → H2O + 7-methyl-trans-oct-2-enoyl-ACP  (cytosol)

262. 7-methyl-trans-oct-2-enoyl-ACP:NAD+ oxidoreductase (A-specific) (rxn05440_c), EC 1.3.1.0
   NADH + H+ + 7-methyl-trans-oct-2-enoyl-ACP → NAD + 7-methyl-octanoyl-ACP  (cytosol)